Tartrate degradation in Roseicyclus persicicus

Class: Carbohydrate acid metabolism. Proteins placed by automatic annotation (unreviewed entries).

Sub-pathway: 2-hydroxy-3-oxosuccinate from L-tartrate
Step 1 of 1: tartrate dehydrogenase (EC 1.1.1.93); D-malate dehydrogenase (decarboxylating) (EC 1.1.1.83); tartrate decarboxylase (EC 4.1.1.73). Genes: HCU73_03135 (A0A7X6JY93)
  tartrate + NAD(+) = 2-hydroxy-3-oxosuccinate + NADH + H(+) [RHEA:18853]
  (R)-malate + NAD(+) = pyruvate + CO2 + NADH [RHEA:18365]
  (2R,3S)-tartrate + NAD(+) = 2-hydroxy-3-oxosuccinate + NADH + H(+) [RHEA:16457]
  (2R,3R)-tartrate + H(+) = (R)-glycerate + CO2 [RHEA:13317]
  (2R,3R)-tartrate + NAD(+) = 2-hydroxy-3-oxosuccinate + NADH + H(+) [RHEA:15209]
